Organism: Allium sativum
Source: MapMan bin assignment (PLAZA 5.0)

Genes assigned to this bin (2):
- Asa0G05577
- Asa6G01373

MapMan bin: Cell cycle organisation > DNA replication > preinitiation > MCM replicative DNA helicase complex > associated component BICE1
Identifier: 13.2.1.2.8
Parent bin: Cell cycle organisation > DNA replication > preinitiation > MCM replicative DNA helicase complex
